Pyruvate metabolism in Caldanaerovirga acetigignens DSM 18802
Subsystem of EMBL GEMs Caldanaerovirga acetigignens DSM 18802, a genome-scale metabolic model of Caldanaerovirga acetigignens DSM 18802. It holds 8 reactions and 9 genes.
The model file names no subsystems; reactions are grouped by the subsystem or pathway that their identifiers have in BiGG, VMH, KEGG or MetaCyc, so a group may be only a fragment of its pathway.

- Acetate + ATP <-> Acetyl phosphate + ADP in the cytosol. Acetate kinase (EC 2.7.2.15), encoded by WP_073253315.1.
- Acetyl-CoA + Phosphate <-> Acetyl phosphate + CoA in the cytosol. Phosphotransacetylase (EC 2.3.1.8), encoded by WP_073253312.1 or WP_073253592.1.
- Ethanol + NAD+ <-> Acetaldehyde + H+ + NADH in the cytosol. Alcohol dehydrogenase (ethanol) (EC 1.1.1.71), encoded by WP_084098671.1.
- L-Lactate <-> D-Lactate in the cytosol. Lactate racemase (EC 5.1.2.1), encoded by WP_073253826.1.
- Reduced glutathione + D-Lactaldehyde + NAD+ <-> H+ + (R)-S-Lactoylglutathione + NADH in the cytosol. D-Lactaldehyde NAD+ oxidoreductase (glutathione-formylating), no gene assigned.
- H+ + Oxaloacetate -> CO2 + Pyruvate in the cytosol. Oxaloacetate decarboxylase (EC 4.1.1.3), encoded by WP_073257830.1.
- CoA + Pyruvate -> Acetyl-CoA + Formate in the cytosol. Pyruvate formate lyase (EC 2.3.1.54), encoded by WP_073257532.1 or (WP_073257532.1 and WP_073257664.1).
- Acetate + Succinyl-CoA <-> Acetyl-CoA + Succinate in the cytosol. Succinyl-CoA:acetate CoA transferase (EC 2.8.3.18), encoded by WP_073258159.1.